Organism: Arabis nemorensis. Proteins placed by automatic annotation (unreviewed entries).

Member: prostaglandin-E synthase (EC 5.3.99.3). Genes: ANE_LOCUS18767 (A0A565C3V5)
  prostaglandin H2 = prostaglandin E2 [RHEA:12893]
  prostaglandin H2 = (12S)-hydroxy-(5Z,8E,10E)-heptadecatrienoate + malonaldehyde [RHEA:48644]

Pathway: prostaglandin biosynthesis (lipid metabolism) in Arabis nemorensis.
